Pyruvate fermentation to lactate in Balaenoptera musculus

Class: Fermentation. Proteins placed by automatic annotation (unreviewed entries).

Sub-pathway: (S)-lactate from pyruvate
Step 1 of 1: L-lactate dehydrogenase (EC 1.1.1.27). Genes: LOC118885146 (A0A8B8VXD9), LDHA (A0A8B8Y2M2), LOC118900167 (A0A8B8Y7P9), LDHAL6B (A0A8B8YZJ1), LOC118888033 (A0A8C0DSV3), LDHB (A0A8C0HY44)
  (S)-lactate + NAD(+) = pyruvate + NADH + H(+) [RHEA:23444]
